Pyruvate metabolism in Longicatena caecimuris DSM 29481
Subsystem of AGORA2 Longicatena caecimuris DSM 29481, a genome-scale metabolic model of Longicatena caecimuris DSM 29481, version 2.01. It holds 16 reactions and 24 genes.
Reactions are grouped by the subsystem they have in other AGORA2 strains.

1. aldehyde dehydrogenase (aminoacetaldehyde, nad[c]), EC 1.2.1.3
   Aminoacetaldehyde + H2O + NAD+ ⇌ Glycine + 2 H+ + NADH  (cytoplasm)
   Genes: Longicatena_caecimuris_DSM_29481__.RAST.CDS.1166
   MetaNetX MNXR27865

2. acetate kinase, EC 2.7.2.1
   Acetate + ATP ⇌ Acetyl phosphate + ADP  (cytoplasm)
   Genes: Longicatena_caecimuris_DSM_29481__.RAST.CDS.308
   MetaNetX MNXR390

3. phosphotransacetylase, EC 2.3.1.8
   Acetyl-CoA + phosphate ⇌ Acetyl phosphate + CoA  (cytoplasm)
   Genes: Longicatena_caecimuris_DSM_29481__.RAST.CDS.2614 or Longicatena_caecimuris_DSM_29481__.RAST.CDS.822
   MetaNetX MNXR4502

4. alcohol dehydrogenase (glycerol), EC 1.1.1.1
   D-Glyceraldehyde + H+ + NADH ⇌ Glycerol + NAD+  (cytoplasm)
   Genes: Longicatena_caecimuris_DSM_29481__.RAST.CDS.1656
   MetaNetX MNXR68334

5. alcohol dehydrogenase (butanol), EC 1.1.1.-
   butanol + NAD+ ⇌ Butanal + H+ + NADH  (cytoplasm)
   Genes: (Longicatena_caecimuris_DSM_29481__.RAST.CDS.858 or Longicatena_caecimuris_DSM_29481__.RAST.CDS.563) and unknown gene
   MetaNetX MNXR15352

6. D-Lactate dehydrogenase irreversible, EC 1.1.2.4, 1.1.2.5
   2 Ferricytochrome c + D-lactate → 2 Ferrocytochrome C + 2 H+ + Pyruvate  (cytoplasm)
   Genes: Longicatena_caecimuris_DSM_29481__.RAST.CDS.285
   MetaNetX MNXR68632

7. D-Lactate Dehydrogenase, EC 1.1.1.28
   D-lactate + NAD+ ⇌ H+ + NADH + Pyruvate  (cytoplasm)
   Genes: Longicatena_caecimuris_DSM_29481__.RAST.CDS.285
   Rhea 16372; KEGG R00704; MetaNetX MNXR101037

8. pyruvate formate lyase, EC 2.3.1.54
   CoA + Pyruvate → Acetyl-CoA + Formate  (cytoplasm)
   Genes: Longicatena_caecimuris_DSM_29481__.RAST.CDS.1617 or Longicatena_caecimuris_DSM_29481__.RAST.CDS.1061 or Longicatena_caecimuris_DSM_29481__.RAST.CDS.1012 or Longicatena_caecimuris_DSM_29481__.RAST.CDS.1976 or Longicatena_caecimuris_DSM_29481__.RAST.CDS.363 or Longicatena_caecimuris_DSM_29481__.RAST.CDS.1060 or Longicatena_caecimuris_DSM_29481__.RAST.CDS.1011 or Longicatena_caecimuris_DSM_29481__.RAST.CDS.1977 or Longicatena_caecimuris_DSM_29481__.RAST.CDS.1616
   MetaNetX MNXR4175

9. Acetyl-CoA:carbon-dioxide ligase (ADP-forming), EC 6.4.1.2
   Acetyl-CoA + Carboxybiotin-carboxyl-carrier protein → Holocarboxylase (biotin covalent bound to Lys residue of apoC) + Malonyl-CoA  (cytoplasm)
   Genes: Longicatena_caecimuris_DSM_29481__.RAST.CDS.457 and Longicatena_caecimuris_DSM_29481__.RAST.CDS.458
   MetaNetX MNXR48676

10. Pyruvate-flavodoxin oxidoreductase (EC 1.2.7.-), EC 1.2.7.1
   Acetyl-CoA + CO2 + Reduced ferredoxin ⇌ CoA + Oxidized ferredoxin + H+ + Pyruvate  (cytoplasm)
   Genes: Longicatena_caecimuris_DSM_29481__.RAST.CDS.477
   MetaNetX MNXR84837

11. D-lactate dehydrogenase, EC 1.1.2.4
   D-lactate + Ubiquinone-8 → Pyruvate + Ubiquinol-8  (cytoplasm)
   Genes: Longicatena_caecimuris_DSM_29481__.RAST.CDS.285
   MetaNetX MNXR69308

12. Lactoylglutathione Lyase, EC 4.4.1.5
   Reduced glutathione + methylglyoxal → (R)-S-lactoylglutathionate(1-)  (cytoplasm)
   Genes: Longicatena_caecimuris_DSM_29481__.RAST.CDS.2382
   Rhea 19072; KEGG R02530; MetaNetX MNXR100355

13. L-Lactate dehydrogenase, irreversible
   2 Ferricytochrome c + L-lactate → 2 Ferrocytochrome C + 2 H+ + Pyruvate  (cytoplasm)
   Genes: Longicatena_caecimuris_DSM_29481__.RAST.CDS.428 or Longicatena_caecimuris_DSM_29481__.RAST.CDS.1045

14. L-Lactate dehydrogenase (ubiquinone), EC 1.1.2.3
   L-lactate + Ubiquinone-8 → Pyruvate + Ubiquinol-8  (cytoplasm)
   Genes: Longicatena_caecimuris_DSM_29481__.RAST.CDS.428 or Longicatena_caecimuris_DSM_29481__.RAST.CDS.1045
   MetaNetX MNXR55668

15. L-Lactate dehydrogenase (menaquinone), EC 1.1.2.3
   L-lactate + Menaquinone 8 → Menaquinol 8 + Pyruvate  (cytoplasm)
   Genes: Longicatena_caecimuris_DSM_29481__.RAST.CDS.428 or Longicatena_caecimuris_DSM_29481__.RAST.CDS.1045
   MetaNetX MNXR69304

16. Malic Enzyme (NADP), EC 1.1.1.40
   L-malate + NADP+ → CO2 + NADPH + Pyruvate  (cytoplasm)
   Genes: Longicatena_caecimuris_DSM_29481__.RAST.CDS.390
   Rhea 18256; KEGG R00216; MetaNetX MNXR101443